Selenocysteinyl-tRNA(Sec) biosynthesis in Oricola cellulosilytica

Class: Aminoacyl-tRNA biosynthesis. Proteins placed by automatic annotation (unreviewed entries).

Sub-pathway: L-seryl-tRNA(Sec) from L-serine and tRNA(Sec)
Step 1 of 1: serine--tRNA ligase (EC 6.1.1.11). Genes: serS (E0D97_15165, A0A4V6N696)
  tRNA(Ser) + L-serine + ATP = L-seryl-tRNA(Ser) + AMP + diphosphate + H(+) [RHEA:12292]
  tRNA(Sec) + L-serine + ATP = L-seryl-tRNA(Sec) + AMP + diphosphate + H(+) [RHEA:42580]
